A KEGG organism pathway
Organism: Agreia sp. COWG (Prokaryotes > Bacteria > Actinomycetota > Agreia)
Genes are placed on KEGG's reference pathway by orthology. The organism may not use every step.

Genes:
- AGREI_1504: DNA polymerase-3 subunit epsilon [K02342; EC 2.7.7.7]
- AGREI_2064: DNA polymerase III subunit epsilon [K02342; EC 2.7.7.7]
- dnaE (AGREI_1449): DNA polymerase III subunit alpha [K02337; EC 2.7.7.7]
- dnaX (AGREI_0719): DNA polymerase III subunit gamma/tau [K02343; EC 2.7.7.7]
- AGREI_0752: DNA polymerase III delta prime subunit [K02341; EC 2.7.7.7]
- AGREI_1283: DNA polymerase III delta subunit [K02340; EC 2.7.7.7]
- dnaN (AGREI_0002): Beta sliding clamp [K02338; EC 2.7.7.7]
- dnaB (AGREI_3408): Replicative DNA helicase [K02314; EC 5.6.2.3]
- dnaG (AGREI_1752): DNA primase [K02316; EC 2.7.7.101]
- AGREI_1188: Single-stranded DNA-binding protein [K03111]
- ssb (AGREI_3411): Single-stranded DNA-binding protein [K03111]
- ssb (AGREI_P0053): Single-stranded DNA-binding protein [K03111]
- rnhA (AGREI_0371): Ribonuclease H [K03469; EC 3.1.26.4]
- AGREI_1104: Ribonuclease [K03470; EC 3.1.26.4]
- polA (AGREI_1548): DNA polymerase I [K02335; EC 2.7.7.7]
- ligA (AGREI_1150): DNA ligase [K01972; EC 6.5.1.2]

This pathway is DNA replication - Agreia sp. COWG.
KEGG pathway agx03030
Class: Genetic Information Processing > Replication and repair
